Pathway: Cobalamin transport and metabolism - Alkalitalea saponilacus
KEGG pathway asx04980
Organism: Alkalitalea saponilacus (Prokaryotes > Bacteria > Bacteroidota > Alkalitalea)
Genes are placed on KEGG's reference pathway by orthology. The organism may not use every step.
Only part of this genome's gene assignments is listed here.
Class: Organismal Systems > Digestive system

[Interactions and regulation (reference wiring, genes placed by orthology)]
- CDL62_01050 [MMAB] activates Cob(II)alamin by binding.
- Cobamide coenzyme activates CDL62_05665 [MUT]/CDL62_05675 [MUT].

[Genes]
- CDL62_06775: methionine synthase [K00548; EC 2.1.1.13]
- CDL62_01050: ATP:cob(I)alamin adenosyltransferase [K00798; EC 2.5.1.17]
- CDL62_05665: methylmalonyl-CoA mutase [K01847; EC 5.4.99.2]
- CDL62_05675: methylmalonyl-CoA mutase small subunit [K01847; EC 5.4.99.2]
